S-adenosyl-L-methionine biosynthesis in Candidatus Pantoea varia

Class: Amino-acid biosynthesis. Proteins placed by automatic annotation (unreviewed entries).

Sub-pathway: S-adenosyl-L-methionine from L-methionine
Step 1 of 1: methionine adenosyltransferase (EC 2.5.1.6). Genes: metK (SAMN05428971_3493, A0A1I5G030)
  L-methionine + ATP + H2O = S-adenosyl-L-methionine + phosphate + diphosphate [RHEA:21080]
